L-arginine biosynthesis in Fusarium tricinctum

Class: Amino-acid biosynthesis. Proteins placed by automatic annotation (unreviewed entries).

Sub-pathway: L-arginine from L-ornithine and carbamoyl phosphate
Step 3 of 3: argininosuccinate lyase (EC 4.3.2.1). Genes: BKA59DRAFT_250209 (A0A8K0W876)
  2-(N(omega)-L-arginino)succinate = fumarate + L-arginine [RHEA:24020]

Sub-pathway: N(2)-acetyl-L-ornithine from L-glutamate
Step 1 of 4: amino-acid N-acetyltransferase (EC 2.3.1.1). Genes: BKA59DRAFT_480833 (A0A8K0WA11)
  L-glutamate + acetyl-CoA = N-acetyl-L-glutamate + CoA + H(+) [RHEA:24292]
Step 1 of 4: amino-acid N-acetyltransferase (EC 2.3.1.1); glutamate N-acetyltransferase (EC 2.3.1.35). Genes: BKA59DRAFT_493485 (A0A8K0RZG6)
  L-glutamate + acetyl-CoA = N-acetyl-L-glutamate + CoA + H(+) [RHEA:24292]
  N(2)-acetyl-L-ornithine + L-glutamate = N-acetyl-L-glutamate + L-ornithine [RHEA:15349]
Step 2 of 4: acetylglutamate kinase (EC 2.7.2.8). Genes: BKA59DRAFT_285930 (A0A8K0RMW8)
  N-acetyl-L-glutamate + ATP = N-acetyl-L-glutamyl 5-phosphate + ADP [RHEA:14629]

Not placed at a step:
Other members. Genes: BKA59DRAFT_514021 (A0A8K0RYZ9), BKA59DRAFT_191143 (A0A8K0S0S3), BKA59DRAFT_542632 (A0A8K0S4X2), BKA59DRAFT_81278 (A0A8K0WEM0)
